Carbohydrate metabolism > oligosaccharide metabolism
Solanum tuberosum, MapMan bin assignment (PLAZA 5.0)

Identifier: 3.4
Parent bin: Carbohydrate metabolism
Child terms with annotated genes: Carbohydrate metabolism > oligosaccharide metabolism > galactinol synthase (4); Carbohydrate metabolism > oligosaccharide metabolism > raffinose synthase (2); Carbohydrate metabolism > oligosaccharide metabolism > stachyose synthase (1); Carbohydrate metabolism > oligosaccharide metabolism > galactinol-sucrose galactosyltransferase (2)

Carbohydrate metabolism > oligosaccharide metabolism > galactinol synthase (4):
- LOC102591561 (galactinol synthase 1)
- LOC102592897 (galactinol synthase 2-like)
- PGSC0003DMG400003522
- PGSC0003DMG400046135

Carbohydrate metabolism > oligosaccharide metabolism > raffinose synthase (2):
LOC102600524, PGSC0003DMG400018109

Carbohydrate metabolism > oligosaccharide metabolism > stachyose synthase (1):
LOC102595658

Carbohydrate metabolism > oligosaccharide metabolism > galactinol-sucrose galactosyltransferase (2):
LOC102586320, LOC102598709
